Citrate cycle (TCA cycle) in unclassified Tyzzerella (metagenomic species pangenome msp_0767)
Subsystem of Gut microbiome atlas model msp_0767, a genome-scale metabolic model of unclassified Tyzzerella (metagenomic species pangenome msp_0767). It holds 5 reactions.
The model file names no subsystems; reactions are grouped by the subsystem or pathway that their identifiers have in BiGG, VMH, KEGG or MetaCyc, so a group may be only a fragment of its pathway.

1. (S)-malate:NAD+ oxidoreductase, EC 1.1.1.37
   NAD + L-Malate <=> NADH + Oxaloacetate + H+  (cytosol)

2. Citrate oxaloacetate-lyase ((pro-3S)-CH2COO- -> acetyl-CoA), EC 2.3.3.1, 2.3.3.3, 4.1.3.7
   H2O + Acetyl-CoA + Oxaloacetate => CoA + H+ + Citrate  (cytosol)

3. (S)-Malate hydro-lyase, EC 4.2.1.2
   L-Malate <=> H2O + Fumarate  (cytosol)

4. Succinate:ubiquinone oxidoreductase, EC 1.3.5.1
   Succinate + Q <=> Fumarate + QH2  (cytosol)

5. 2-oxoglutarate:ferredoxin oxidoreductase (decarboxylating), EC 1.2.7.3
   CoA + 2-Oxoglutarate + 2 Oxidizedferredoxin => CO2 + 2 H+ + Succinyl-CoA + 2 Reducedferredoxin  (cytosol)